Organism: Capsicum annuum
Source: MapMan bin assignment (PLAZA 5.0)

Genes assigned to this bin (2):
- CAN.G151.12
- CAN.G905.28

MapMan bin: RNA processing > RNA modification > tRNA methylation > tRNA cytidine-methyltransferase (TRM4)
Identifier: 16.5.7.9
Parent bin: RNA processing > RNA modification > tRNA methylation
